MapMan bin: Protein homeostasis > ubiquitin-proteasome system > 26S proteasome > regulation > regulatory protein (PTRE1)
Species: Petunia axillaris
Database: MapMan bin assignment (PLAZA 5.0)
Identifier: 19.2.5.3.1
Parent bin: Protein homeostasis > ubiquitin-proteasome system > 26S proteasome > regulation

Genes assigned to this bin (1):
- Peaxi162Scf00975g00132
